Polypeptide chain elongation in Fusarium mangiferae

Class: Protein biosynthesis. Proteins placed by automatic annotation (unreviewed entries).

Member. Genes: FMAN_12632 (A0A1L7U7Z5)
  ATP + H2O = ADP + phosphate + H(+) [RHEA:13065]
Other members. Genes: MEF1 (FMAN_00520, A0A1L7U811)
